Nucleotide metabolism > purines > salvage pathway > hypoxanthine/guanine phosphoribosyltransferase
Tripterygium wilfordii, MapMan bin assignment (PLAZA 5.0)

Identifier: 6.1.3.2
Parent bin: Nucleotide metabolism > purines > salvage pathway

Genes assigned to this bin (1):
- TWI60G1299
